Acetyl-CoA biosynthesis in Litorivita pollutaquae

Class: Metabolic intermediate biosynthesis. Proteins placed by automatic annotation (unreviewed entries).

Sub-pathway: acetyl-CoA from acetate
Step 1 of 2: acetate kinase (EC 2.7.2.1). Genes: ackA (DI396_10225, A0A2V4ML08)
  acetate + ATP = acetyl phosphate + ADP [RHEA:11352]
